Pathway: Pyruvate metabolism - Helicobacter winghamensis
KEGG pathway hwi00620
Organism: Helicobacter winghamensis (Prokaryotes > Bacteria > Campylobacterota > Helicobacter)
The steps and any description are KEGG's general ones. This genome's genes are matched to them by orthology.
Class: Metabolism > Carbohydrate metabolism

Phosphate acetyltransferase-acetate kinase pathway, acetyl-CoA => acetate (module M00579, complete in this genome)
1. Acetyl-CoA <=> Acetyl phosphate. Acetyl-CoA + Orthophosphate <=> CoA + Acetyl phosphate (R00230, EC 2.3.1.8). Catalysed by phosphate acetyltransferase: pta (A0Z60_05800).
2. Acetyl phosphate <=> Acetate. ATP + Acetate <=> ADP + Acetyl phosphate (R00315, EC 2.7.2.1). Catalysed by acetate kinase: A0Z60_05805.

CAM (Crassulacean acid metabolism), dark (module M00168, complete in this genome)
1. Phosphoenolpyruvate + CO2 => Oxaloacetate. Orthophosphate + Oxaloacetate <=> H2O + Phosphoenolpyruvate + CO2 (R00345, EC 4.1.1.31). Catalysed by phosphoenolpyruvate carboxylase: A0Z60_06860.
2. Oxaloacetate <=> (S)-Malate. (S)-Malate + NAD+ <=> Oxaloacetate + NADH + H+ (R00342, EC 1.1.1.37). Catalysed by malate dehydrogenase: A0Z60_03545.

Further reactions
- Pyruvate <=> Acetyl-CoA. 2 Reduced ferredoxin + Acetyl-CoA + CO2 + 2 H+ <=> 2 Oxidized ferredoxin + Pyruvate + CoA (R01196, EC 1.2.7.1, 1.2.7.11). Catalysed by pyruvate ferredoxin oxidoreductase alpha subunit: A0Z60_07205; pyruvate ferredoxin oxidoreductase beta subunit: A0Z60_07200; pyruvate ferredoxin oxidoreductase delta subunit: A0Z60_07210; pyruvate ferredoxin oxidoreductase gamma subunit: A0Z60_07215; 2-oxoglutarate/2-oxoacid ferredoxin oxidoreductase subunit alpha: A0Z60_03535; 2-oxoglutarate/2-oxoacid ferredoxin oxidoreductase subunit beta: A0Z60_03530.
- (S)-Malate <=> Pyruvate + CO2. (S)-Malate + NADP+ <=> Pyruvate + CO2 + NADPH + H+ (R00216, EC 1.1.1.40). Catalysed by malate dehydrogenase (oxaloacetate-decarboxylating)(NADP+): A0Z60_08325.
- Pyruvate <=> Phosphoenolpyruvate. ATP + Pyruvate + H2O <=> AMP + Phosphoenolpyruvate + Orthophosphate (R00199, EC 2.7.9.2). Catalysed by pyruvate, water dikinase: ppsA (A0Z60_04370).
- Pyruvate => Oxaloacetate. ATP + Pyruvate + HCO3- <=> ADP + Orthophosphate + Oxaloacetate (R00344, EC 6.4.1.1). Catalysed by pyruvate carboxylase subunit A: A0Z60_02240; pyruvate carboxylase subunit B: oadA (A0Z60_02225).
- Acetyl-CoA => Malonyl-CoA. ATP + Acetyl-CoA + HCO3- <=> ADP + Orthophosphate + Malonyl-CoA (R00742, EC 6.4.1.2). Catalysed by acetyl-CoA carboxylase, biotin carboxylase subunit: A0Z60_08440; acetyl-CoA carboxylase carboxyl transferase subunit alpha: accA (A0Z60_05945); acetyl-CoA carboxylase carboxyl transferase subunit beta: accD (A0Z60_05180); acetyl-CoA carboxylase biotin carboxyl carrier protein: accB (A0Z60_08445).
- Acetyl-CoA => alpha-Isopropylmalate. alpha-Isopropylmalate + CoA <=> Acetyl-CoA + 3-Methyl-2-oxobutanoic acid + H2O (R01213, EC 2.3.3.13). Catalysed by 2-isopropylmalate synthase: A0Z60_08375.
- (S)-Malate <=> Fumarate. (S)-Malate <=> Fumarate + H2O (R01082, EC 4.2.1.2). Catalysed by fumarate hydratase, class II: fumC (A0Z60_04175).
- Fumarate => Succinate. Quinone + Succinate <=> Hydroquinone + Fumarate (R02164, EC 1.3.5.1). Catalysed by succinate dehydrogenase flavoprotein subunit: A0Z60_06890; succinate dehydrogenase iron-sulfur subunit: A0Z60_06885.
- (S)-Malate <=> Oxaloacetate. (S)-Malate + FAD <=> Oxaloacetate + FADH2 (R01257, EC 1.1.5.4). Catalysed by malate dehydrogenase (quinone): A0Z60_04330.
- Ethanol <=> Acetaldehyde. Ethanol + NADP+ <=> Acetaldehyde + NADPH + H+ (R00746, EC 1.1.1.2). Catalysed by alcohol dehydrogenase (NADP+): A0Z60_07265.
- (R)-S-Lactoylglutathione => (R)-Lactate. (R)-S-Lactoylglutathione + H2O <=> Glutathione + (R)-Lactate (R01736, EC 3.1.2.6). Catalysed by hydroxyacylglutathione hydrolase: A0Z60_00895.
- Methylglyoxal <=> (S)-Lactaldehyde. (S)-Lactaldehyde + NADP+ <=> Methylglyoxal + NADPH + H+ (R02260, EC 1.1.1.283). Catalysed by methylglyoxal/glyoxal reductase: A0Z60_01600.

Modules complete in this genome
- Phosphate acetyltransferase-acetate kinase pathway, acetyl-CoA => acetate (M00579)
- CAM (Crassulacean acid metabolism), dark (M00168)
- Pyruvate oxidation, pyruvate => acetyl-CoA (M00307)
